One subsystem of EMBL GEMs Fibrella aestuarina BUZ 2, a genome-scale metabolic model of Fibrella aestuarina BUZ 2: 22 reactions and 20 genes.
The model file names no subsystems; reactions are grouped by the subsystem or pathway that their identifiers have in BiGG, VMH, KEGG or MetaCyc, so a group may be only a fragment of its pathway.

1. Adenylosuccinate synthase, EC 6.3.4.4
   L-Aspartate + GTP + IMP => N6-(1,2-Dicarboxyethyl)-AMP + GDP + 2 H+ + Phosphate  (cytosol)
   Genes: WP_015333272.1

2. Adenylsuccinate lyase, EC 4.3.2.2
   N6-(1,2-Dicarboxyethyl)-AMP <=> AMP + Fumarate  (cytosol)
   Genes: WP_015329599.1

3. Adenylosuccinate lyase, EC 4.3.2.2
   (S)-2-[5-Amino-1-(5-phospho-D-ribosyl)imidazole-4-carboxamido]succinate <=> 5-Amino-1-(5-Phospho-D-ribosyl)imidazole-4-carboxamide + Fumarate  (cytosol)
   Genes: WP_015329599.1

4. Phosphoribosylaminoimidazolecarboxamide formyltransferase, EC 2.1.2.3
   10-Formyltetrahydrofolate + 5-Amino-1-(5-Phospho-D-ribosyl)imidazole-4-carboxamide <=> 5-Formamido-1-(5-phospho-D-ribosyl)imidazole-4-carboxamide + 5,6,7,8-Tetrahydrofolate  (cytosol)
   Genes: WP_085950702.1

5. IMP cyclohydrolase, EC 3.5.4.10
   H2O + IMP <=> 5-Formamido-1-(5-phospho-D-ribosyl)imidazole-4-carboxamide  (cytosol)
   Genes: WP_085950702.1

6. Phosphoribosylglycinamide formyltransferase, EC 2.1.2.2
   10-Formyltetrahydrofolate + N1-(5-Phospho-D-ribosyl)glycinamide <=> N2-Formyl-N1-(5-phospho-D-ribosyl)glycinamide + H+ + 5,6,7,8-Tetrahydrofolate  (cytosol)
   Genes: WP_015330457.1

7. Phosphoribosylformylglycinamidine synthase, EC 6.3.5.3
   ATP + N2-Formyl-N1-(5-phospho-D-ribosyl)glycinamide + L-Glutamine + H2O => ADP + 2-(Formamido)-N1-(5-phospho-D-ribosyl)acetamidine + L-Glutamate + H+ + Phosphate  (cytosol)
   Genes: WP_015329465.1 or WP_015332847.1

8. Phosphoribosylaminoimidazole synthase, EC 6.3.3.1
   ATP + 2-(Formamido)-N1-(5-phospho-D-ribosyl)acetamidine => ADP + 5-amino-1-(5-phospho-D-ribosyl)imidazole + 2 H+ + Phosphate  (cytosol)
   Genes: WP_041258895.1

9. Aspartate carbamoyltransferase, EC 2.1.3.2
   L-Aspartate + Carbamoyl phosphate => N-Carbamoyl-L-aspartate + H+ + Phosphate  (cytosol)
   Genes: WP_015331867.1

10. Dihydroorotase, EC 3.5.2.3
   (S)-Dihydroorotate + H2O <=> N-Carbamoyl-L-aspartate + H+  (cytosol)
   Genes: WP_015333670.1 or WP_015334053.1

11. CTP synthase (glutamine), EC 6.3.4.2
   ATP + L-Glutamine + H2O + UTP => ADP + CTP + L-Glutamate + 2 H+ + Phosphate  (cytosol)
   Genes: WP_015333283.1

12. Dihydoorotic acid dehydrogenase (quinone8)
   (S)-Dihydroorotate + Ubiquinone-8 => Orotate + Ubiquinol-8  (cytosol)
   Genes: WP_015330327.1

13. Orotate phosphoribosyltransferase, EC 2.4.2.10
   Orotidine 5'-phosphate + Diphosphate <=> Orotate + 5-Phospho-alpha-D-ribose 1-diphosphate  (cytosol)
   Genes: WP_041259020.1

14. Glutamine phosphoribosyldiphosphate amidotransferase, EC 2.4.2.14
   L-Glutamine + H2O + 5-Phospho-alpha-D-ribose 1-diphosphate => L-Glutamate + Diphosphate + 5-Phospho-beta-D-ribosylamine  (cytosol)
   Genes: WP_041258458.1

15. Phosphoribosylglycinamide synthase, EC 6.3.4.13
   ATP + Glycine + 5-Phospho-beta-D-ribosylamine <=> ADP + N1-(5-Phospho-D-ribosyl)glycinamide + H+ + Phosphate  (cytosol)
   Genes: WP_015329415.1

16. Dihydroorotic acid (menaquinone-8)
   (S)-Dihydroorotate + Menaquinone 8 => Menaquinol 8 + Orotate  (cytosol)
   Genes: WP_015330327.1

17. Dihydoorotic acid dehydrogenase  irreversible, EC 1.3.99.11
   (S)-Dihydroorotate + O2 => Hydrogen peroxide + Orotate  (cytosol)
   Genes: WP_015330327.1

18. IMP dehydrogenase, EC 1.1.1.205
   H2O + IMP + NAD+ => H+ + NADH + Xanthosine 5'-phosphate  (cytosol)
   Genes: WP_015331309.1 or WP_041257886.1

19. GMP synthase, EC 6.3.5.2
   ATP + Ammonium + Xanthosine 5'-phosphate => AMP + GMP + 2 H+ + Diphosphate  (cytosol)
   Genes: WP_015332246.1

20. GMP synthase, EC 6.3.5.2
   ATP + L-Glutamine + H2O + Xanthosine 5'-phosphate => AMP + L-Glutamate + GMP + 2 H+ + Diphosphate  (cytosol)
   Genes: WP_015332246.1

21. Orotidine-5'-phosphate decarboxylase, EC 4.1.1.23
   H+ + Orotidine 5'-phosphate => CO2 + UMP  (cytosol)
   Genes: WP_015334260.1

22. Phosphoribosylaminoimidazolesuccinocarboxamide synthase, EC 6.3.2.6
   5-amino-1-(5-phospho-D-ribosyl)imidazole-4-carboxylate + L-Aspartate + ATP => (S)-2-[5-Amino-1-(5-phospho-D-ribosyl)imidazole-4-carboxamido]succinate + ADP + H+ + Phosphate  (cytosol)
   Genes: WP_015332471.1

Subsystem: Purine and Pyrimidine Biosynthesis